Organism: Oryza officinalis

Inferred computationally, by protein orthology, from the curated rice pathway; names of forms and residue numbers follow that pathway's proteins.

Steps:

Reaction 1: (-)-(4S)-limonene synthase
Reaction: GPP → (-)-limonene + PPi
Takes place in: plastid stroma
Catalyst: OfLcomp39674_c0_seq1, (4S)-limonene synthase activity (EC 4.2.3.16)
Where:
  GPP = geranyl diphosphate
  (-)-limonene = (4S)-limonene

Members (1): OfLcomp39674_c0_seq1

Name of the pathway: Oleoresin monoterpene volatiles biosynthesis
Plant Reactome R-OOF-1119593; GO: monoterpene biosynthetic process (GO:0043693)

Parent pathway: Secondary metabolism